# Protein biosynthesis > ribosome biogenesis > small ribosomal subunit (SSU) > SSU processome > pre-40S ribosomal subunit nuclear assembly > UtpC module > assembly factor (UTP22)

Organism: Marchantia polymorpha
Source: MapMan bin assignment (MapMan store resource 538)

Genes assigned to this bin (1):
- mapoly0060s0020

Identifier: 17.1.3.2.1.4.1
Parent bin: Protein biosynthesis > ribosome biogenesis > small ribosomal subunit (SSU) > SSU processome > pre-40S ribosomal subunit nuclear assembly > UtpC module
